protein N-glycosylation initial phase (eukaryotic)

Organism: Prunus avium
Source: SweetcherryCyc enzyme list, placed on PMN pathways by enzyme name (computationally predicted pathway/genome database)

Identifier: MANNOSYL-CHITO-DOLICHOL-BIOSYNTHESIS
Synonyms: mannosyl-chito-dolichol biosynthesis; eukaryotic N-linked glycosylation initial steps; dolichyl-diphosphooligosaccharide biosynthesis and attachment
Pathway class: Oligosaccharide Biosynthesis; Protein Glycosylation
Linked pathways: Glc3Man9(GlcNAc)2-[protein] -> protein N-glycosylation (yeast) processing in the ER; UDP-α-D-glucose -> UDP-α-D-glucose biosynthesis I; GDP-α-D-mannose -> GDP-mannose biosynthesis; a dolichyl phosphate -> dolichol and dolichyl phosphate biosynthesis
Evidence in the reference record: experimental
References: PMID 11278778, 10336995, 9878760, 16100113, 15615718, 8472892, 3896128

Summary (from the reference record of this pathway):
General Information: Eukaryotes synthesize asparagine-linked glycans using the lipid-linked precursor, dolichyl-diphosphooligosaccharide. Animals, plants, most fungi, Dictyostelium discoideum (slime mold), and Euglena gracilis use this tetradecasaccharide (14-sugar) precursor, although other protists glycosylate the precursor differently [PMID 15665075, 6088086]. The pathway for N-glycosylation is highly conserved. There is sequence similarity between some of the eukaryotic glycosyltransferases and bacterial transferases involved in murein and lipopolysaccharide biosynthesis. In addition, an N-linked protein glycosylation pathway similar to eukaryotes is found in the archaea (reviewed in [PMID 9878760]). The biosynthetic pathway for this lipid-linked precursor begins with the phosphorylation of dolichol, followed by stepwise addition of sugar residues to form the product dolichyl-diphosphooligosaccharide. This pathway is of particular interest in humans, because defects in the glycosyltransferases involved lead to congenital disorders of glycosylation. The genetic analysis of this pathway in a model organism, the budding yeast Saccharomyces cerevisiae, has helped to elucidate the molecular basis of these disorders (reviewed in [PMID 11306275]). Note that in plants, little information is known concerning the biosynthesis of dolichols [PMID 15336563]. Dolichyl phosphate is the essential carrier lipid for glycosyl residues. Each of the glycosyl residues is added by a specific glycosyltransferase, although not all have been defined [PMID 10517826]. Reactions in this pathway without defined or putative enzymes are indicated as hypothetical. The substrate specificity of these enzymes results in a highly ordered assembly of glycosyl residues [PMID 10336995]. Very little information regarding this pathway is available for the species Arabidopsis thaliana.

Steps:
1. a dolichyl phosphate + UDP-N-acetyl-α-D-glucosamine => N-acetyl-α-D-glucosaminyl-diphosphodolichol + UMP (EC 2.7.8.15; 2.7.8.15-RXN)
   no enzyme is linked to this step in the database
2. N-acetyl-α-D-glucosaminyl-diphosphodolichol + UDP-N-acetyl-α-D-glucosamine => N-acetyl-β-D-glucosaminyl-(1→4)-N-acetyl-α-D-glucosaminyl-diphosphodolichol + H+ + UDP (EC 2.4.1.141; 2.4.1.141-RXN)
   enzyme: N-acetylglucosaminyldiphosphodolichol N-acetylglucosaminyltransferase, encoded by PAV_SC0000700.1_G560.1.BR, PAV_SC0000108.1_G590.1.BR
3. N-acetyl-β-D-glucosaminyl-(1→4)-N-acetyl-α-D-glucosaminyl-diphosphodolichol + GDP-α-D-mannose => β-D-Man-(1→4)-β-D-GlcNAc-(1→4)-α-D-GlcNAc-diphosphodolichol + H+ + GDP (EC 2.4.1.142; 2.4.1.142-RXN)
   enzyme: chitobiosyldiphosphodolichol beta-mannosyltransferase, encoded by PAV_SC0000095.1_G930.1.MK, PAV_SC0000102.1_G380.1.MK
4. β-D-Man-(1→4)-β-D-GlcNAc-(1→4)-α-D-GlcNAc-diphosphodolichol + GDP-α-D-mannose => α-D-Man-(1→3)-β-D-Man-(1→4)-β-D-GlcNAc-(1→4)-α-D-GlcNAc-diphosphodolichol + H+ + GDP (EC 2.4.1.132; RXN-5462)
   enzyme: GDP-Man:Man1GlcNAc2-PP-dolichol alpha-1,3-mannosyltransferase, encoded by PAV_SC0000905.1_G070.1.BR, PAV_SC0000409.1_G110.1.MK, PAV_SC0002270.1_G060.1.MK
5. α-D-Man-(1→3)-β-D-Man-(1→4)-β-D-GlcNAc-(1→4)-α-D-GlcNAc-diphosphodolichol + GDP-α-D-mannose => α-D-Man-(1→3)-[α-D-Man-(1→6)]-α-D-Man-(1→4)-β-D-GlcNAc-(1→4)-α-D-GlcNAc-diphosphodolichol + H+ + GDP (EC 2.4.1.257; RXN-5463)
   enzyme: GDP-Man:Man2GlcNAc2-PP-dolichol alpha-1,6-mannosyltransferase, encoded by PAV_SC0000905.1_G070.1.BR, PAV_SC0000409.1_G110.1.MK, PAV_SC0002270.1_G060.1.MK
6. α-D-Man-(1→3)-[α-D-Man-(1→6)]-α-D-Man-(1→4)-β-D-GlcNAc-(1→4)-α-D-GlcNAc-diphosphodolichol + 2 GDP-α-D-mannose => α-D-Man-(1→2)-α-D-Man-(1→2)-α-D-Man-(1→3)-[α-D-Man-(1→6)]-β-D-Man-(1→4)-β-D-GlcNAc-(1→4)-α-D-GlcNAc-diphosphodolichol + 2 GDP + 2 H+ (EC 2.4.1.131; RXN-5464)
   enzyme: DP-Man:Man3GlcNAc2-PP-dolichol alpha-1,2-mannosyltransferase, encoded by PAV_SC0000143.1_G350.1.MK
7. α-D-Man-(1→2)-α-D-Man-(1→2)-α-D-Man-(1→3)-[α-D-Man-(1→6)]-β-D-Man-(1→4)-β-D-GlcNAc-(1→4)-α-D-GlcNAc-diphosphodolichol [in] => α-D-Man-(1→2)-α-D-Man-(1→2)-α-D-Man-(1→3)-[α-D-Man-(1→6)]-β-D-Man-(1→4)-β-D-GlcNAc-(1→4)-α-D-GlcNAc-diphosphodolichol [out] (RXN-16592)
   no enzyme is linked to this step in the database
8. GDP-α-D-mannose + a dolichyl phosphate => a dolichyl β-D-mannosyl phosphate + GDP (EC 2.4.1.83; 2.4.1.83-RXN)
   no enzyme is linked to this step in the database
9. a dolichyl β-D-mannosyl phosphate [in] => a dolichyl β-D-mannosyl phosphate [out] (RXN-16594)
   no enzyme is linked to this step in the database
10. α-D-Man-(1→2)-α-D-Man-(1→2)-α-D-Man-(1→3)-[α-D-Man-(1→6)]-β-D-Man-(1→4)-β-D-GlcNAc-(1→4)-α-D-GlcNAc-diphosphodolichol + a dolichyl β-D-mannosyl phosphate => α-D-Man-(1→2)-α-D-Man-(1→2)-α-D-Man-(1→3)-[α-D-Man-(1→3)-α-D-Man-(1→6)]-β-D-Man-(1→4)-β-D-GlcNAc-(1→4)-α-D-GlcNAc-diphosphodolichol + a dolichyl phosphate + H+ (EC 2.4.1.258; RXN-5466)
   enzyme: dolichyl-P-Man:Man5GlcNAc2-PP-dolichol alpha-1,3-mannosyltransferase, encoded by PAV_SC0000848.1_G890.1.MK
   follows step 7
11. α-D-Man-(1→2)-α-D-Man-(1→2)-α-D-Man-(1→3)-[α-D-Man-(1→3)-α-D-Man-(1→6)]-β-D-Man-(1→4)-β-D-GlcNAc-(1→4)-α-D-GlcNAc-diphosphodolichol + a dolichyl β-D-mannosyl phosphate => α-D-Man-(1→2)-α-D-Man-(1→2)-α-D-Man-(1→3)-[α-D-Man-(1→2)-α-D-Man-(1→3)-α-D-Man-(1→6)]-β-D-Man-(1→4)-β-D-GlcNAc-(1→4)-α-D-GlcNAc-diphosphodolichol + a dolichyl phosphate + H+ (EC 2.4.1.259; RXN-5467)
   enzyme: (mannosyl)6-(N-acetylglucosaminyl)2-diphosphodolichol:dolichyl beta-D-mannosyl phosphate mannosyl transferase, encoded by PAV_SC0000764.1_G110.1.MK, PAV_SC0000617.1_G080.1.MK
12. α-D-Man-(1→2)-α-D-Man-(1→2)-α-D-Man-(1→3)-[α-D-Man-(1→2)-α-D-Man-(1→3)-α-D-Man-(1→6)]-β-D-Man-(1→4)-β-D-GlcNAc-(1→4)-α-D-GlcNAc-diphosphodolichol + a dolichyl β-D-mannosyl phosphate => α-D-Man-a-(1→2)-α-D-Man-(1→2)-α-D-Man-(1→3)-[α-D-Man-(1→2)-α-D-Man-(1→3)-[α-D-Man-(1→6)]-α-D-Man-(1→6)]-β-D-Man-(1→4)-β-D-GlcNAc-(1→4)-α-D-GlcNAc-diphosphodolichol + a dolichyl phosphate + H+ (EC 2.4.1.260; RXN-5468)
   enzyme: dolichyl-P-Man:Man7GlcNAc2-PP-dolichol alpha-1,6-mannosyltransferase, encoded by PAV_SC0005664.1_G140.1.MK
13. α-D-Man-a-(1→2)-α-D-Man-(1→2)-α-D-Man-(1→3)-[α-D-Man-(1→2)-α-D-Man-(1→3)-[α-D-Man-(1→6)]-α-D-Man-(1→6)]-β-D-Man-(1→4)-β-D-GlcNAc-(1→4)-α-D-GlcNAc-diphosphodolichol + a dolichyl β-D-mannosyl phosphate => α-D-Man-(1→2)-α-D-Man-(1→2)-α-D-Man-(1→3)-[α-D-Man-(1→2)-α-D-Man-(1→3)-[α-D-Man-(1→2)-α-D-Man-(1→6)]-α-D-Man-(1→6)]-β-D-Man-(1→4)-β-D-GlcNAc-(1→4)-α-D-GlcNAc-diphosphodolichol + a dolichyl phosphate + H+ (EC 2.4.1.261; RXN-5469)
   enzyme: (mannosyl)8-(N-acetylglucosaminyl)2-diphosphodolichol:dolichyl beta-D-mannosyl phosphate mannosyl transferase, encoded by PAV_SC0000764.1_G110.1.MK, PAV_SC0000617.1_G080.1.MK
14. a dolichyl phosphate + UDP-α-D-glucose => a dolichyl β-D-glucosyl phosphate + UDP (EC 2.4.1.117; 2.4.1.117-RXN)
   enzyme: UDP-glucose:dolichyl-phosphate glucosyltransferase, encoded by PAV_SC0000884.1_G520.1.MK, PAV_SC0000554.1_G1010.1.MK
15. a dolichyl β-D-glucosyl phosphate [in] => a dolichyl β-D-glucosyl phosphate [out] (RXN-16593)
   no enzyme is linked to this step in the database
16. α-D-Man-(1→2)-α-D-Man-(1→2)-α-D-Man-(1→3)-[α-D-Man-(1→2)-α-D-Man-(1→3)-[α-D-Man-(1→2)-α-D-Man-(1→6)]-α-D-Man-(1→6)]-β-D-Man-(1→4)-β-D-GlcNAc-(1→4)-α-D-GlcNAc-diphosphodolichol + a dolichyl β-D-glucosyl phosphate => α-D-Glc-(1→3)-α-D-Man-(1→2)-α-D-Man-(1→2)-α-D-Man-(1→3)-[α-D-Man-(1→2)-α-D-Man-(1→3)-[α-D-Man-(1→2)-α-D-Man-(1→6)]-α-D-Man-(1→6)]-β-D-Man-(1→4)-β-D-GlcNAc-(1→4)-α-D-GlcNAc-diphosphodolichol + a dolichyl phosphate + H+ (EC 2.4.1.267; RXN-5470)
   enzyme: (mannosyl)9-(N-acetylglucosaminyl)2-diphosphodolichol glucosyltransferase, encoded by PAV_SC0001106.1_G550.1.MK
   follows step 13
17. α-D-Glc-(1→3)-α-D-Man-(1→2)-α-D-Man-(1→2)-α-D-Man-(1→3)-[α-D-Man-(1→2)-α-D-Man-(1→3)-[α-D-Man-(1→2)-α-D-Man-(1→6)]-α-D-Man-(1→6)]-β-D-Man-(1→4)-β-D-GlcNAc-(1→4)-α-D-GlcNAc-diphosphodolichol + a dolichyl β-D-glucosyl phosphate => α-D-Glc-(1→3)-α-D-Glc-(1→3)-α-D-Man-(1→2)-α-D-Man-(1→2)-α-D-Man-(1→3)-[α-D-Man-(1→2)-α-D-Man-(1→3)-[α-D-Man-(1→2)-α-D-Man-(1→6)]-α-D-Man-(1→6)]-β-D-Man-(1→4)-β-D-GlcNAc-(1→4)-α-D-GlcNAc-diphosphodolichol + a dolichyl phosphate + H+ (EC 2.4.1.265; RXN-5471)
   no enzyme is linked to this step in the database
18. α-D-Glc-(1→3)-α-D-Glc-(1→3)-α-D-Man-(1→2)-α-D-Man-(1→2)-α-D-Man-(1→3)-[α-D-Man-(1→2)-α-D-Man-(1→3)-[α-D-Man-(1→2)-α-D-Man-(1→6)]-α-D-Man-(1→6)]-β-D-Man-(1→4)-β-D-GlcNAc-(1→4)-α-D-GlcNAc-diphosphodolichol + a dolichyl β-D-glucosyl phosphate => α-D-Glc-(1→2)-α-D-Glc-(1→3)-α-D-Glc-(1→3)-α-D-Man-(1→2)-α-D-Man-(1→2)-α-D-Man-(1→3)-[α-D-Man-(1→2)-α-D-Man-(1→3)-[α-D-Man-(1→2)-α-D-Man-(1→6)]-α-D-Man-(1→6)]-β-D-Man-(1→4)-β-D-GlcNAc-(1→4)-α-D-GlcNAc-diphosphodolichol + a dolichyl phosphate + H+ (EC 2.4.1.256; RXN-5472)
   enzyme: dolichyl-P-Glc:Glc2Man9GlcNAc2-PP-dolichol alpha-1,2-glucosyltransferase, encoded by PAV_SC0000780.1_G500.1.MK
19. α-D-Glc-(1→2)-α-D-Glc-(1→3)-α-D-Glc-(1→3)-α-D-Man-(1→2)-α-D-Man-(1→2)-α-D-Man-(1→3)-[α-D-Man-(1→2)-α-D-Man-(1→3)-[α-D-Man-(1→2)-α-D-Man-(1→6)]-α-D-Man-(1→6)]-β-D-Man-(1→4)-β-D-GlcNAc-(1→4)-α-D-GlcNAc-diphosphodolichol + a [protein]-L-asparagine => a dolichyl diphosphate + Glc3Man9(GlcNAc)2-[protein] [in] + H+ [in] (EC 2.4.99.18; 2.4.1.119-RXN)
   no enzyme is linked to this step in the database

Genes (16): PAV_SC0000700.1_G560.1.BR, PAV_SC0000108.1_G590.1.BR, PAV_SC0000095.1_G930.1.MK, PAV_SC0000102.1_G380.1.MK, PAV_SC0000905.1_G070.1.BR, PAV_SC0000409.1_G110.1.MK, PAV_SC0002270.1_G060.1.MK, LEW3, ALG3, PAV_SC0000764.1_G110.1.MK, PAV_SC0000617.1_G080.1.MK, PAV_SC0005664.1_G140.1.MK, PAV_SC0000884.1_G520.1.MK, PAV_SC0000554.1_G1010.1.MK, PAV_SC0001106.1_G550.1.MK, PAV_SC0000780.1_G500.1.MK
